Pathway: Sphingolipid metabolism - Halosquirtibacter xylanolyticus
KEGG pathway hxy00600
Organism: Halosquirtibacter xylanolyticus (Prokaryotes > Bacteria > Bacteroidota > Halosquirtibacter)
The steps and any description are KEGG's general ones. This genome's genes are matched to them by orthology.
Only part of this genome's gene assignments is listed here.
Class: Metabolism > Lipid metabolism

Reactions
Oxidized ceramide <=> Dihydroceramide (R13564, EC 1.-.-.-). Catalysed by ceramide reductase: K5X82_16450.
Glucosylceramide => N-Acylsphingosine. Glucosylceramide + H2O <=> D-Glucose + N-Acylsphingosine (R01498, EC 3.2.1.45). Catalysed by glucosylceramidase: K5X82_15635.
Gangliotriaosylceramide-II3 sulfate => Lactosylceramide sulfate. Gangliotriaosylceramide-II3 sulfate + H2O <=> Lactosylceramide sulfate + N-Acetyl-D-galactosamine (R12963, EC 3.2.1.52). Catalysed by hexosaminidase: K5X82_02745, K5X82_03145, K5X82_03745, K5X82_11705.
GM4 => Galactosylceramide. Galactosylceramide + N-Acetylneuraminate <=> GM4 + H2O (R04018, EC 3.2.1.18). Catalysed by sialidase-1: K5X82_16205.
Globoside => alpha-D-Galactosyl-(1->4)-beta-D-galactosyl-(1->4)-beta-D-glucosyl-(1<->1)-ceramide. alpha-D-Galactosyl-(1->4)-beta-D-galactosyl-(1->4)-beta-D-glucosyl-(1<->1)-ceramide + N-Acetyl-D-galactosamine <=> Globoside + H2O (R04184, EC 3.2.1.52). Catalysed by hexosaminidase: K5X82_02745, K5X82_03145, K5X82_03745, K5X82_11705.
N-Acetyl-D-galactosaminyl-(N-acetylneuraminyl)-D-galactosyl-D-glucosylceramide => GM3. N-Acetyl-D-galactosaminyl-(N-acetylneuraminyl)-D-galactosyl-D-glucosylceramide + H2O <=> GM3 + N-Acetyl-D-galactosamine (R04586, EC 3.2.1.52). Catalysed by hexosaminidase: K5X82_02745, K5X82_03145, K5X82_03745, K5X82_11705.
GM3 => Lactosylceramide. Lactosylceramide + N-Acetylneuraminate <=> GM3 + H2O (R03491, EC 3.2.1.18). Catalysed by sialidase-1: K5X82_16205.
GA2 => Lactosylceramide. GA2 + H2O <=> Lactosylceramide + N-Acetyl-D-galactosamine (R03492, EC 3.2.1.52). Catalysed by hexosaminidase: K5X82_02745, K5X82_03145, K5X82_03745, K5X82_11705.
D-Glucosylsphingosine => Sphingosine. D-Glucosylsphingosine + H2O <=> D-Glucose + Sphingosine (R13178, EC 3.2.1.45). Catalysed by glucosylceramidase: K5X82_15635.
